Protein homeostasis > ubiquitin-proteasome system > ubiquitin-fold protein conjugation > RUB/NEDD8 conjugation (neddylation) > RUB ligase E3 activities
Oryza sativa ssp. indica, MapMan bin assignment (PLAZA 5.0)

Identifier: 19.2.2.3.4
Parent bin: Protein homeostasis > ubiquitin-proteasome system > ubiquitin-fold protein conjugation > RUB/NEDD8 conjugation (neddylation)
Child terms with annotated genes: Protein homeostasis > ubiquitin-proteasome system > ubiquitin-fold protein conjugation > RUB/NEDD8 conjugation (neddylation) > RUB ligase E3 activities > RUB ligase E3 protein (RBX1) (2); Protein homeostasis > ubiquitin-proteasome system > ubiquitin-fold protein conjugation > RUB/NEDD8 conjugation (neddylation) > RUB ligase E3 activities > RUB ligase E3 protein (DCN1) (1)

Protein homeostasis > ubiquitin-proteasome system > ubiquitin-fold protein conjugation > RUB/NEDD8 conjugation (neddylation) > RUB ligase E3 activities > RUB ligase E3 protein (RBX1) (2):
- OsR498G0100024900.01
- OsR498G0204625900.01

Protein homeostasis > ubiquitin-proteasome system > ubiquitin-fold protein conjugation > RUB/NEDD8 conjugation (neddylation) > RUB ligase E3 activities > RUB ligase E3 protein (DCN1) (1):
OsR498G0611948000.01
